EMBL GEMs Sphingomonas jaspsi DSM 18422: Glutamate metabolism
Organism: Sphingomonas jaspsi DSM 18422
3 reactions and 5 genes.
The model file names no subsystems; reactions are grouped by the subsystem or pathway that their identifiers have in BiGG, VMH, KEGG or MetaCyc, so a group may be only a fragment of its pathway.

reaction | equation | compartment | EC | gene rule | PMID
GLNS: Glutamine synthetase | ATP + L-Glutamate + Ammonium → ADP + L-Glutamine + H+ + Phosphate | cytosol | 6.3.1.2 | WP_037500957.1 or WP_037503105.1 | -
GLUSy: Glutamate synthase (NADPH) | 2-Oxoglutarate + L-Glutamine + H+ + NADPH → 2 L-Glutamate + NADP+ | cytosol | 1.4.1.13 | WP_037502103.1 and WP_037504102.1 | -
GLUDxi: Glutamate dehydrogenase  NAD | L-Glutamate + H2O + NAD+ → 2-Oxoglutarate + H+ + NADH + Ammonium | cytosol | 1.4.1.4 | WP_037499210.1 | -